Pathway: ATP-dependent chromatin remodeling - Dichomitus squalens
KEGG pathway dsq03082
Organism: Dichomitus squalens (Eukaryotes > Fungi > Basidiomycetes > Agaricomycetes)
The steps and any description are KEGG's general ones. This genome's genes are matched to them by orthology.
Class: Genetic Information Processing > Chromosome

[Genes]
  DICSQDRAFT_77169: SNF2 family DNA-dependent ATPase [K11654; EC 5.6.2.-]
  DICSQDRAFT_180340: histone-fold-containing protein [K02326; EC 2.7.7.7]
  DICSQDRAFT_48315: histone acetyltransferase type B subunit 2 [K10752]
  DICSQDRAFT_77383: histone deacetylase RPD3 [K06067; EC 3.5.1.98]
  DICSQDRAFT_130738: histone deacetylase [K06067; EC 3.5.1.98]
  DICSQDRAFT_73148: hypothetical protein [K06067; EC 3.5.1.98]
  DICSQDRAFT_105537: SNF5-domain-containing protein [K11648]
  DICSQDRAFT_92331: SWIRM-domain-containing protein [K11649]
  DICSQDRAFT_171221: SWI/SNF complex 60 kDa subunit [K11650]
  DICSQDRAFT_154810: hypothetical protein [K11723]
  DICSQDRAFT_46151: hypothetical protein [K11665; EC 5.6.2.-]
  DICSQDRAFT_140748: hypothetical protein [K11667]
  DICSQDRAFT_163297: hypothetical protein [K05610; EC 3.4.19.12]
  DICSQDRAFT_163635: cysteine proteinase [K05610; EC 3.4.19.12]
  DICSQDRAFT_108027: RuvB-like helicase 1 [K04499; EC 5.6.2.4]
  DICSQDRAFT_123734: TIP49-domain-containing protein [K11338; EC 5.6.2.3]
  DICSQDRAFT_149043: actin-like ATPase domain-containing protein [K11672]
  DICSQDRAFT_153422: actin-like ATPase domain-containing protein [K11673]
  DICSQDRAFT_176364: hypothetical protein [K11675]
  DICSQDRAFT_164399: hypothetical protein [K11675]
  DICSQDRAFT_164428: hypothetical protein [K11676]
  DICSQDRAFT_149972: hypothetical protein [K11661; EC 5.6.2.-]
  DICSQDRAFT_104707: hypothetical protein [K11324]
  DICSQDRAFT_169380: yeats family protein [K11341]
  DICSQDRAFT_137361: histone H2A [K11251]
  DICSQDRAFT_107259: histone-fold-containing protein [K11251]
  DICSQDRAFT_81391: histone H2A [K11251]
  DICSQDRAFT_150693: histone-fold-containing protein [K11251]
  DICSQDRAFT_145523: actin-like protein ARP6 [K11662]
  DICSQDRAFT_29857: hypothetical protein [K11663]
  DICSQDRAFT_180853: atypical/PIKK/TRRAP protein kinase [K08874]
  DICSQDRAFT_92969: MRG-domain-containing protein [K11339]
  DICSQDRAFT_102776: hypothetical protein [K11343]
  DICSQDRAFT_131564: hypothetical protein [K11319]
  DICSQDRAFT_179574: hypothetical protein [K11322]
  DICSQDRAFT_147531: NuA4-domain-containing protein [K11344]
  DICSQDRAFT_159495: histone acetyltransferase [K11304; EC 2.3.1.48]
